Pentose phosphate pathway - Choristoneura fumiferana (eastern spruce budworm)
KEGG pathway cfum00030
Organism: Choristoneura fumiferana (eastern spruce budworm) (Eukaryotes > Animals > Insects > Lepidoptera)
Projected from a reference pathway through KEGG orthologs, so not all of it need apply to this organism.
Only part of this genome's gene assignments is listed here.
Class: Metabolism > Carbohydrate metabolism

[Pentose phosphate pathway, non-oxidative phase, fructose-6P => ribose-5P (module M00007, complete in this genome)]
1) D-Fructose 6-phosphate + D-Glyceraldehyde 3-phosphate <=> D-Erythrose 4-phosphate + D-Xylulose 5-phosphate (R01067, EC 2.2.1.1). Catalysed by transketolase: 141438907.
2) D-Erythrose 4-phosphate + D-Fructose 6-phosphate <=> Sedoheptulose 7-phosphate + D-Glyceraldehyde 3-phosphate. Sedoheptulose 7-phosphate + D-Glyceraldehyde 3-phosphate <=> D-Erythrose 4-phosphate + D-Fructose 6-phosphate (R08575, EC 2.2.1.2). Catalysed by transaldolase: Taldo (141442956).
3) Sedoheptulose 7-phosphate + D-Glyceraldehyde 3-phosphate <=> D-Ribose 5-phosphate + D-Xylulose 5-phosphate (R01641, EC 2.2.1.1). Catalysed by transketolase: 141438907.
4) D-Xylulose 5-phosphate <=> D-Ribulose 5-phosphate. D-Ribulose 5-phosphate <=> D-Xylulose 5-phosphate (R01529, EC 5.1.3.1). Catalysed by ribulose-phosphate 3-epimerase: Rpe (141427036).
5) D-Ribulose 5-phosphate <=> D-Ribose 5-phosphate. D-Ribose 5-phosphate <=> D-Ribulose 5-phosphate (R01056, EC 5.3.1.6). Catalysed by ribose 5-phosphate isomerase A: Rpi (141443058).

[Pentose phosphate pathway (Pentose phosphate cycle) (module M00004, partly present)]
1) beta-D-Glucose 6-phosphate => D-Glucono-1,5-lactone 6-phosphate. Reaction R02736 or R10907.
2) D-Glucono-1,5-lactone 6-phosphate => 6-Phospho-D-gluconate. Reaction R02035.
3) 6-Phospho-D-gluconate => D-Ribulose 5-phosphate. 6-Phospho-D-gluconate + NADP+ <=> D-Ribulose 5-phosphate + CO2 + NADPH + H+ (R01528, EC 1.1.1.44). Catalysed by 6-phosphogluconate dehydrogenase: Pgd (141433472). Alternatively: 6-Phospho-D-gluconate + NAD+ <=> D-Ribulose 5-phosphate + CO2 + NADH + H+ (R10221, EC 1.1.1.343). Catalysed by 6-phosphogluconate dehydrogenase: Pgd.
4) D-Ribulose 5-phosphate <=> D-Xylulose 5-phosphate. Reaction R01529 (Rpe), as in step 4 of module M00007.
5) From the product of step 3: D-Ribulose 5-phosphate <=> D-Ribose 5-phosphate. Reaction R01056 (Rpi), as in step 5 of module M00007.
6) D-Ribose 5-phosphate + D-Xylulose 5-phosphate <=> Sedoheptulose 7-phosphate + D-Glyceraldehyde 3-phosphate. Reaction R01641 (141438907), as in step 3 of module M00007.
7) Sedoheptulose 7-phosphate + D-Glyceraldehyde 3-phosphate <=> D-Erythrose 4-phosphate + D-Fructose 6-phosphate. Reaction R08575 (Taldo), as in step 2 of module M00007.
8) D-Erythrose 4-phosphate + D-Xylulose 5-phosphate <=> D-Fructose 6-phosphate + D-Glyceraldehyde 3-phosphate. Reaction R01067 (141438907), as in step 1 of module M00007.
9) D-Fructose 6-phosphate <=> alpha-D-Glucose 6-phosphate. alpha-D-Glucose 6-phosphate <=> D-Fructose 6-phosphate (R13199, EC 5.3.1.9). Catalysed by glucose-6-phosphate isomerase: Pgi (141441599).
10) alpha-D-Glucose 6-phosphate <=> beta-D-Glucose 6-phosphate (R02739, EC 5.3.1.9). Catalysed by glucose-6-phosphate isomerase: Pgi.

[Further reactions]
  D-Fructose 6-phosphate => D-Fructose 1,6-bisphosphate. ATP + D-Fructose 6-phosphate <=> ADP + D-Fructose 1,6-bisphosphate (R00756, EC 2.7.1.11). Catalysed by 6-phosphofructokinase 1: Pfk (141437684).
  D-Fructose 1,6-bisphosphate <=> D-Glyceraldehyde 3-phosphate. D-Fructose 1,6-bisphosphate <=> Glycerone phosphate + D-Glyceraldehyde 3-phosphate (R01068, EC 4.1.2.13). Catalysed by fructose-bisphosphate aldolase, class I: 141431031.
  D-Ribose 5-phosphate <=> 5-Phospho-alpha-D-ribose 1-diphosphate. ATP + D-Ribose 5-phosphate <=> AMP + 5-Phospho-alpha-D-ribose 1-diphosphate (R01049, EC 2.7.6.1). Catalysed by ribose-phosphate pyrophosphokinase: Prps (141439681), 141439847.
  D-Fructose 1,6-bisphosphate => D-Fructose 6-phosphate. D-Fructose 1,6-bisphosphate + H2O <=> D-Fructose 6-phosphate + Orthophosphate (R00762, EC 3.1.3.11). Catalysed by fructose-1,6-bisphosphatase I: fbp (141439555).
  alpha-D-Glucose 6-phosphate <=> beta-D-Fructose 6-phosphate (R02740, EC 5.3.1.9). Catalysed by glucose-6-phosphate isomerase: Pgi.
  D-Glycerate => 2-Phospho-D-glycerate. D-Glycerate + ATP <=> 2-Phospho-D-glycerate + ADP (R08572, EC 2.7.1.165). Catalysed by glycerate 2-kinase: 141442365.
  D-Ribose <=> D-Ribose 5-phosphate. ATP + D-Ribose <=> ADP + D-Ribose 5-phosphate (R01051, EC 2.7.1.15). Catalysed by ribokinase: 141429633.
  alpha-D-Ribose 1-phosphate <=> D-Ribose 5-phosphate (R01057, EC 5.4.2.2, 5.4.2.7). Catalysed by phosphoglucomutase: 141441187; phosphoglucomutase / phosphopentomutase: Pgm2a (141432210).
  Sedoheptulose => Sedoheptulose 7-phosphate. ATP + Sedoheptulose <=> ADP + Sedoheptulose 7-phosphate (R01844, EC 2.7.1.14). Catalysed by sedoheptulokinase: 141440927.
  2-Deoxy-D-ribose 1-phosphate <=> 2-Deoxy-D-ribose 5-phosphate (R02749, EC 5.4.2.7). Catalysed by phosphoglucomutase / phosphopentomutase: Pgm2a.
  2-Deoxy-D-ribose 5-phosphate <=> D-Glyceraldehyde 3-phosphate. 2-Deoxy-D-ribose 5-phosphate <=> D-Glyceraldehyde 3-phosphate + Acetaldehyde (R01066, EC 4.1.2.4). Catalysed by deoxyribose-phosphate aldolase: Dera (141433184).
  Deoxyribose <=> 2-Deoxy-D-ribose 5-phosphate. 2-Deoxy-D-ribose 5-phosphate + ADP <=> Deoxyribose + ATP (R02750, EC 2.7.1.15). Catalysed by ribokinase: 141429633.

[Modules complete in this genome]
  PRPP biosynthesis, ribose-5P => PRPP (M00005)
  Pentose phosphate pathway, non-oxidative phase, fructose-6P => ribose-5P (M00007)
